Benzoate degradation in Podospora anserina (strain S / ATCC MYA-4624 / DSM 980 / FGSC 10383)
Subsystem of Path2Models BMID000000141072, a genome-scale metabolic model of Podospora anserina (strain S / ATCC MYA-4624 / DSM 980 / FGSC 10383). It holds 6 reactions and 7 genes.
The model assigns no subsystems; reactions are grouped by the KEGG pathway of their KEGG reaction, so a group may be only a fragment of its pathway. Arrows are two-way because the pipeline did not curate directions.

1. (S)-3-Hydroxybutanoyl-CoA hydro-lyase (MNXR1863_i), EC 4.2.1.-, 4.2.1.116, 4.2.1.17, 4.2.1.55
   H2O + crotonoyl-CoA(4-) <=> (S)-3-hydroxybutanoyl-CoA(4-)  (intracellular)
   Genes: PODANS_7_10210 [PODANSg5423]

2. (S)-3-Hydroxybutanoyl-CoA:NADP+ oxidoreductase (MNXR5688_i), EC 1.1.1.157, 1.1.1.35
   H(+) + acetoacetyl-CoA(4-) + NADPH <=> (S)-3-hydroxybutanoyl-CoA(4-) + NADP(+)  (intracellular)
   Genes: PODANS_2_4980 [PODANSg8302]

3. benzoate,NADPH:oxygen oxidoreductase (4-hydroxylating) (MNXR7583_i), EC 1.14.13.12
   H(+) + benzoate + dioxygen + NADPH <=> 4-hydroxybenzoate + H2O + NADP(+)  (intracellular)
   Genes: PODANS_2_7780 [PODANSg8616]

4. Acetyl-CoA:acetyl-CoA C-acetyltransferase (MNXR341_i), EC 2.3.1.16, 2.3.1.9
   CoA + acetoacetyl-CoA(4-) <=> 2 acetyl-CoA(4-)  (intracellular)
   Genes: PODANS_1_8990 [PODANSg5593] or PODANS_6_1590 [PODANSg7384]

5. Catechol:oxygen 1,2-oxidoreductase(decyclizing) (MNXR1048_i), EC 1.13.11.1
   2 H(+) + cis,cis-muconate <=> catechol + dioxygen  (intracellular)
   Genes: PODANS_7_9460 [PODANSg5350]

6. 4-Carboxymuconolactone carboxy-lyase (MNXR228_i), EC 4.1.1.44
   H(+) + 2-(carboxylatomethyl)-5-oxo-2,5-dihydro-2-furoate(2-) <=> CO(2) + 5-oxo-4,5-dihydro-2-furylacetate  (intracellular)
   Genes: PODANS_0_1120 [PODANSg169]